Gut microbiome atlas model msp_1204: Terpenoid backbone biosynthesis
Organism: [Bacilli] bacterium Phil2 (metagenomic species pangenome msp_1204)
10 reactions.
The model file names no subsystems; reactions are grouped by the subsystem or pathway that their identifiers have in BiGG, VMH, KEGG or MetaCyc, so a group may be only a fragment of its pathway.

- 2 NAD + CoA + Mevalonic acid ⇌ 2 NADH + 2 H+ + HMG-CoA in the cytosol. (R)-Mevalonate:NAD+ oxidoreductase (CoA-acetylating) (EC 1.1.1.88), no gene assigned.
- ATP + 5-phosphomevalonate ⇌ ADP + 5-diphosphomevalonate in the cytosol. ATP:(R)-5-phosphomevalonate phosphotransferase (EC 2.7.4.2), no gene assigned.
- ATP + 5-diphosphomevalonate → ADP + Phosphate + CO2 + Isopentenyldiphosphate in the cytosol. ATP:(R)-5-diphosphomevalonate carboxy-lyase (dehydrating) (EC 4.1.1.33), no gene assigned.
- Isopentenyldiphosphate ⇌ DMAPP in the cytosol. Isopentenyl-diphosphate delta3-delta2-isomerase (EC 5.3.3.2), no gene assigned.
- Isopentenyldiphosphate + DMAPP → PPi + Geranyldiphosphate in the cytosol. Dimethylallyl-diphosphate:isopentenyl-diphosphate (EC 2.5.1.1, 2.5.1.10, 2.5.1.29), no gene assigned.
- Isopentenyldiphosphate + Geranyldiphosphate → PPi + Farnesyldiphosphate in the cytosol. Geranyl-diphosphate:isopentenyl-diphosphate geranyltrans-transferase (EC 2.5.1.1, 2.5.1.10, 2.5.1.29), no gene assigned.
- 3 Isopentenyldiphosphate + Farnesyldiphosphate → 3 PPi + all-trans-Hexaprenyl diphosphate in the cytosol. Hexaprenyl-pyrophosphate-synthase (EC 2.5.1.83), no gene assigned.
- 7 Isopentenyldiphosphate + trans,trans,cis-Geranylgeranyl diphosphate → 7 PPi + Bactoprenyl diphosphate in the cytosol. di-trans,poly-cis-Decaprenyl-diphosphate:isopentenyl-diphosphate (EC 2.5.1.31), no gene assigned.
- CTP + 2-C-methyl-D-erythritol4-phosphate ⇌ PPi + 4--cytidine5-diphospho-2-C-methyl-D-erythritol in the cytosol. CTP: 2-C-Methyl-D-erythritol 4-phosphate cytidylyltransferase (EC 2.7.7.60), no gene assigned.
- CMP + 2-C-methyl-D-erythritol2-4-cyclodiphosphate → 2-phospho-4--cytidine5-diphospho-2-C-methyl-D-erythritol in the cytosol. 2-Phospho-4-(cytidine 5'-diphospho)-2-C-methyl-D-erythritol (EC 4.6.1.12), no gene assigned.